Quorum sensing - Paraburkholderia caledonica
KEGG pathway pcj02024
Organism: Paraburkholderia caledonica (Prokaryotes > Bacteria > Betaproteobacteria > Paraburkholderia)
Derived from the reference map by orthology, which does not show that the pathway is active here.
Class: Cellular Processes > Cellular community - prokaryotes

Quorum sensing (QS) is a regulatory system that allows bacteria to share information about cell density and adjust gene expression accordingly. All QS bacteria produce and release chemical signal molecules called autoinducers (AIs) that increase in concentration as a function of cell density. The most commonly studied AIs belong to one of the following three categories: acylated homoserine lactones, also referred to as AI-1, used by Gram-negative bacteria; peptide signals, used by Gram-positive bacteria; and AI-2, used by both Gram-negative and Gram-positive bacteria. QS can be divided into at least 4 steps: production of AIs by the bacterial cell; release of AIs, either actively or passively, into the surrounding environment; recognition of AIs by specific receptors; and leading to changes in gene regulation once they exceed a threshold concentration. The processes controlled by QS include virulence, competence, conjugation, antibiotic production, motility, sporulation, and biofilm formation.

[Interactions and regulation (reference wiring, genes placed by orthology)]
CUJ87_25660 [lasI] is linked to CUJ87_25650 [lasR] via N-3-Oxo-dodecanoyl-L-homoserine lactone.
CUJ87_25650 [lasR] induces expression of CUJ87_25660 [lasI], CUJ87_15245 [trpE] and CUJ87_15250 [trpG].
CUJ87_08730 [qseC] activates CUJ87_08725 [qseB] and CUJ87_11530 [kdpE] by phosphorylation.
CUJ87_08725 [qseB] induces expression of CUJ87_16715 [flhD]/CUJ87_17740 [flhD] and CUJ87_16710 [flhC]/CUJ87_17735 [flhC].
CUJ87_28150 [crp] induces expression of CUJ87_14025 [zur]/CUJ87_19605 [zur].
CUJ87_09935 [qsmR] induces expression of CUJ87_16710 [flhC]/CUJ87_17735 [flhC] and CUJ87_16715 [flhD]/CUJ87_17740 [flhD].

[Genes]
hfq (CUJ87_09615): RNA chaperone Hfq [K03666]
hfq (CUJ87_22575): RNA chaperone Hfq [K03666]
CUJ87_05845: RNA-binding protein Hfq [K03666]
CUJ87_25660: acyl-homoserine-lactone synthase [K13060; EC 2.3.1.184]
CUJ87_25650: LuxR family transcriptional regulator [K18304]
CUJ87_15245: anthranilate synthase component I [K01657; EC 4.1.3.27]
CUJ87_15250: type 1 glutamine amidotransferase [K01658; EC 4.1.3.27]
CUJ87_02265: 3-deoxy-7-phosphoheptulonate synthase [K01626; EC 2.5.1.54]
CUJ87_23665: 3-deoxy-7-phosphoheptulonate synthase [K01626; EC 2.5.1.54]
CUJ87_08730: two-component sensor histidine kinase [K07645; EC 2.7.13.3]
CUJ87_08725: DNA-binding response regulator [K07666]
CUJ87_16715: flagellar transcriptional regulator FlhD [K02403]
CUJ87_17740: flagellar transcriptional regulator FlhD [K02403]
CUJ87_16710: flagellar transcriptional regulator FlhC [K02402]
CUJ87_17735: flagellar transcriptional regulator FlhC [K02402]
CUJ87_11530: two-component system response regulator KdpE [K07667]
CUJ87_31270: type VI secretion protein [K20531]
CUJ87_31265: conjugal transfer protein TrbG [K20532]
CUJ87_31260: conjugal transfer protein TrbI [K20533]
CUJ87_24945: spermidine/putrescine ABC transporter substrate-binding protein [K02055]
CUJ87_19900: spermidine/putrescine ABC transporter substrate-binding protein [K02055]
CUJ87_23205: branched-chain amino acid ABC transporter substrate-binding protein [K02055]
CUJ87_27340: signal peptide prediction [K02055]
CUJ87_01280: iron ABC transporter substrate-binding protein [K02055]
CUJ87_05345: ABC transporter substrate-binding protein [K02055]
CUJ87_25635: ABC transporter substrate-binding protein [K02055]
CUJ87_27575: ABC transporter substrate-binding protein [K02055]
CUJ87_17330: ABC transporter substrate-binding protein [K02055]
CUJ87_06535: ABC transporter substrate-binding protein [K02055]
CUJ87_10525: spermidine/putrescine ABC transporter substrate-binding protein [K02055]
CUJ87_25050: ABC transporter permease [K02053]
CUJ87_19890: ABC transporter permease [K02053]
CUJ87_23220: ABC transporter permease [K02053]
CUJ87_01290: ABC transporter permease [K02053]
CUJ87_05335: ABC transporter permease [K02053]
CUJ87_05340: ABC transporter permease [K02053]
CUJ87_25620: ABC transporter permease [K02053]
CUJ87_27565: ABC transporter permease [K02053]
CUJ87_17350: ABC transporter permease [K02053]
CUJ87_10535: ABC transporter permease [K02053]
CUJ87_06545: ABC transporter permease [K02053, K02054]
CUJ87_25055: ABC transporter permease [K02054]
CUJ87_19895: ABC transporter permease [K02054]
CUJ87_23215: ABC transporter permease [K02054]
CUJ87_01285: acriflavin resistance protein [K02054]
CUJ87_25625: sugar ABC transporter permease [K02054]
CUJ87_27570: ABC transporter permease [K02054]
CUJ87_17355: ABC transporter permease [K02054]
CUJ87_10530: ABC transporter permease [K02054]
CUJ87_25070: polyamine ABC transporter ATP-binding protein [K02052]
CUJ87_19885: polyamine ABC transporter ATP-binding protein [K02052]
CUJ87_23210: ABC transporter ATP-binding protein [K02052]
CUJ87_01295: Fe3+/spermidine/putrescine ABC transporter ATP-binding protein [K02052]
CUJ87_25630: ABC transporter ATP-binding protein [K02052]
CUJ87_27580: ABC transporter ATP-binding protein [K02052]
CUJ87_17360: Fe3+/spermidine/putrescine ABC transporter ATP-binding protein [K02052]
CUJ87_06540: polyamine ABC transporter ATP-binding protein [K02052]
CUJ87_10520: Fe3+/spermidine/putrescine ABC transporter ATP-binding protein [K02052]
CUJ87_02990: ABC transporter permease [K01999]
CUJ87_01150: branched-chain amino acid ABC transporter substrate-binding protein [K01999]
CUJ87_16870: branched-chain amino acid ABC transporter substrate-binding protein [K01999]
CUJ87_25400: ABC transporter substrate-binding protein [K01999]
CUJ87_10110: branched-chain amino acid ABC transporter substrate-binding protein [K01999]
CUJ87_27285: branched chain amino acid ABC transporter substrate-binding protein [K01999]
CUJ87_16980: branched-chain amino acid ABC transporter substrate-binding protein [K01999]
CUJ87_16985: branched-chain amino acid ABC transporter substrate-binding protein [K01999]
CUJ87_17000: ABC transporter permease [K01999]
CUJ87_29735: branched-chain amino acid ABC transporter substrate-binding protein [K01999]
CUJ87_11400: branched-chain amino acid ABC transporter substrate-binding protein [K01999]
CUJ87_13535: branched-chain amino acid ABC transporter substrate-binding protein [K01999]
CUJ87_03840: branched-chain amino acid ABC transporter substrate-binding protein [K01999]
CUJ87_32185: branched chain amino acid ABC transporter substrate-binding protein [K01999]
CUJ87_00745: branched-chain amino acid ABC transporter substrate-binding protein [K01999]
CUJ87_16975: branched-chain amino acid ABC transporter permease [K01997]
CUJ87_16995: branched-chain amino acid ABC transporter permease [K01997]
CUJ87_25430: ABC transporter permease [K01997, K01998]
CUJ87_29740: branched-chain amino acid ABC transporter permease [K01997]
CUJ87_13530: branched-chain amino acid ABC transporter permease [K01997]
CUJ87_11945: branched-chain amino acid ABC transporter permease [K01995, K01998]
CUJ87_16970: metal-dependent hydrolase [K01995, K01998]
CUJ87_16990: branched-chain amino acid ABC transporter permease [K01998]
CUJ87_29745: branched-chain amino acid ABC transporter permease [K01998]
CUJ87_13525: ABC transporter ATP-binding protein [K01998]
CUJ87_11940: ABC transporter ATP-binding protein [K01995]
CUJ87_17010: ABC transporter ATP-binding protein [K01995]
CUJ87_25425: ABC transporter ATP-binding protein [K01995]
CUJ87_29750: ABC transporter ATP-binding protein [K01995]
CUJ87_13520: ABC transporter ATP-binding protein [K01995]
CUJ87_11935: ABC transporter ATP-binding protein [K01996]
CUJ87_16965: ABC transporter ATP-binding protein [K01996]
CUJ87_17005: ABC transporter ATP-binding protein [K01996]
CUJ87_25420: ABC transporter ATP-binding protein [K01996]
CUJ87_29755: ABC transporter ATP-binding protein [K01996]
CUJ87_13515: ABC transporter ATP-binding protein [K01996]
CUJ87_22260: enoyl-CoA hydratase [K13816]
CUJ87_15150: long-chain-fatty-acid--CoA ligase [K01897; EC 6.2.1.3]
CUJ87_09580: long-chain fatty acid--CoA ligase [K01897; EC 6.2.1.3]
CUJ87_32510: AMP-dependent synthetase [K01897; EC 6.2.1.3]
CUJ87_13850: AMP-binding protein [K01897; EC 6.2.1.3]
CUJ87_28150: Crp/Fnr family transcriptional regulator [K10914]
CUJ87_14025: transcriptional repressor [K09823]
CUJ87_19605: transcriptional repressor [K09823]
CUJ87_09935: IclR family transcriptional regulator [K20329]
ribA (CUJ87_19935): GTP cyclohydrolase II [K01497; EC 3.5.4.25]
ribD (CUJ87_13315): riboflavin biosynthesis protein RibD [K11752; EC 3.5.4.26, 1.1.1.193]
CUJ87_24525: RND transporter [K18139]
CUJ87_14070: multidrug transporter [K18139]
CUJ87_29045: hypothetical protein [K18139]
CUJ87_17395: peptide ABC transporter substrate-binding protein [K15580]
oppB (CUJ87_17390): oligopeptide transporter permease [K15581]
CUJ87_17385: peptide ABC transporter permease [K15582]
oppD (CUJ87_17380): ABC transporter ATP-binding protein [K15583]
CUJ87_17375: ABC transporter ATP-binding protein [K10823]
CUJ87_27310: ABC transporter substrate-binding protein [K02035]
CUJ87_29965: ABC transporter substrate-binding protein [K02035]
CUJ87_13680: peptide ABC transporter substrate-binding protein [K02035]
CUJ87_27315: peptide ABC transporter permease [K02033]
CUJ87_29970: ABC transporter permease [K02033]
CUJ87_13685: peptide ABC transporter permease [K02033]
CUJ87_27320: D-ala-D-ala transporter subunit [K02034]
CUJ87_29975: DNA-directed RNA polymerase subunit alpha [K02034]
CUJ87_13690: ABC transporter permease [K02034]
CUJ87_27325: peptide ABC transporter ATP-binding protein [K02031]
CUJ87_29980: ABC transporter ATP-binding protein [K02031, K02032]
CUJ87_13695: ABC transporter ATP-binding protein [K02031, K02032]
CUJ87_17290: membrane protein insertase YidC [K03217]
CUJ87_29620: hypothetical protein [K14645; EC 3.4.21.-]
CUJ87_16040: preprotein translocase subunit SecE [K03073]
CUJ87_11375: preprotein translocase subunit SecG [K03075]
CUJ87_15870: preprotein translocase subunit SecY [K03076]
CUJ87_02185: preprotein translocase subunit YajC [K03210]
CUJ87_15030: preprotein translocase subunit SecA [K03070; EC 7.4.2.8]
CUJ87_01560: signal recognition particle-docking protein FtsY [K03110]
CUJ87_01395: protein-export protein SecB [K03071]
CUJ87_14915: signal recognition particle protein [K03106; EC 3.6.5.4]
CUJ87_29140: phospholipase [K01114; EC 3.1.4.3]
CUJ87_28345: phospholipase C, phosphocholine-specific [K01114; EC 3.1.4.3]
CUJ87_05090: phospholipase C, phosphocholine-specific [K01114; EC 3.1.4.3]
CUJ87_31670: phospholipase [K01114; EC 3.1.4.3]
CUJ87_20190: phospholipase [K01114; EC 3.1.4.3]
CUJ87_22560: phospholipase [K01114; EC 3.1.4.3]
CUJ87_23770: phosphoesterase [K01114; EC 3.1.4.3]
CUJ87_09890: phospholipase [K01114; EC 3.1.4.3]

[Compounds on the reference map, across all species]
Oxygen; Orthophosphate; Sulfate; Succinate semialdehyde; 4-Aminobutanoate; L-Noradrenaline; L-Adrenaline; L-Fucose; N-Butyryl-L-homoserine lactone; N-(3-Oxooctanoyl)homoserine lactone; N-Heptanoylhomoserine lactone; N-(3-Hydroxy-7-cis-tetradecenoyl)homoserine lactone; 2-Heptyl-3-hydroxy-quinolone; AI-2; 3',5'-Cyclic diGMP; CAI-1; N-Acyl-L-homoserine lactone; cis-11-Methyl-2-dodecenoic acid; 2-Heptyl-4(1H)-quinolone; N-(4-Coumaroyl)-L-homoserine lactone; (4S)-4-Hydroxy-5-phosphooxypentane-2,3-dione; N-(3-Hydroxybutanoyl)-L-homoserine lactone; N-Hexanoyl-L-homoserine lactone; N-(3-Oxohexanoyl)-L-homoserine lactone; N-Octanoyl-L-homoserine lactone; N-3-Hydroxyoctanoyl-L-homoserine lactone; N-3-Oxo-dodecanoyl-L-homoserine lactone; cis-2-Dodecenoic acid; AIP-1; CSP; CSP; Blp; SHP2; SHP3; cCF10; iCF10; cAD1; iAD1; ComX pheromone; PhrA pentapeptide; PhrC pentapeptide; PhrE pentapeptide; PhrF pentapeptide; PhrG pentapeptide; PhrH pentapeptide; PhrK pentapeptide; NprX peptide; PapR peptide; AIP-2; AIP-3; AIP-4; AgrD peptide; AgrD1 peptide; GBAP; R-THMF

[Related pathways]
Flagellar assembly
